# Arginine biosynthesis - Candidatus Jettenia sp.
KEGG pathway jet00220
Organism: Candidatus Jettenia sp. (Prokaryotes > Bacteria > Planctomycetota > Jettenia)
Projected from a reference pathway through KEGG orthologs, so not all of it need apply to this organism.
Class: Metabolism > Amino acid metabolism

## Ornithine biosynthesis, glutamate => ornithine (module M00028, complete in this genome)
(1) L-Glutamate => N-Acetyl-L-glutamate. Acetyl-CoA + L-Glutamate <=> CoA + N-Acetyl-L-glutamate (R00259, EC 2.3.1.1). Catalysed by amino-acid N-acetyltransferase: L3J17_08870; glutamate N-acetyltransferase / amino-acid N-acetyltransferase: argJ (L3J17_11775).
(2) N-Acetyl-L-glutamate => N-Acetyl-L-glutamate 5-phosphate. ATP + N-Acetyl-L-glutamate <=> ADP + N-Acetyl-L-glutamate 5-phosphate (R02649, EC 2.7.2.8). Catalysed by acetylglutamate kinase: argB (L3J17_04975).
(3) N-Acetyl-L-glutamate 5-phosphate => N-Acetyl-L-glutamate 5-semialdehyde. N-Acetyl-L-glutamate 5-semialdehyde + Orthophosphate + NADP+ <=> N-Acetyl-L-glutamate 5-phosphate + NADPH + H+ (R03443, EC 1.2.1.38). Catalysed by N-acetyl-gamma-glutamyl-phosphate reductase: argC (L3J17_12965).
(4) N-Acetyl-L-glutamate 5-semialdehyde => N-Acetylornithine. N-Acetylornithine + 2-Oxoglutarate <=> N-Acetyl-L-glutamate 5-semialdehyde + L-Glutamate (R02283, EC 2.6.1.11). Catalysed by acetylornithine/N-succinyldiaminopimelate aminotransferase: L3J17_05000.
(5) N-Acetylornithine <=> L-Ornithine. N-Acetylornithine + L-Glutamate <=> L-Ornithine + N-Acetyl-L-glutamate (R02282, EC 2.3.1.35). Catalysed by glutamate N-acetyltransferase / amino-acid N-acetyltransferase: argJ.

## Arginine biosynthesis, ornithine => arginine (module M00844, complete in this genome)
(1) Carbamoyl phosphate + L-Ornithine => L-Citrulline. Carbamoyl phosphate + L-Ornithine <=> Orthophosphate + L-Citrulline (R01398, EC 2.1.3.3). Catalysed by ornithine carbamoyltransferase: argF (L3J17_05005).
(2) L-Citrulline + L-Aspartate => N-(L-Arginino)succinate. ATP + L-Citrulline + L-Aspartate <=> AMP + Diphosphate + N-(L-Arginino)succinate (R01954, EC 6.3.4.5). Catalysed by argininosuccinate synthase: L3J17_12425.
(3) N-(L-Arginino)succinate => L-Arginine + Fumarate. N-(L-Arginino)succinate <=> Fumarate + L-Arginine (R01086, EC 4.3.2.1). Catalysed by argininosuccinate lyase: argH (L3J17_03360).

## Ornithine-ammonia cycle (module M00978, partly present)
(1) Ammonia => L-Glutamine. ATP + L-Glutamate + Ammonia <=> ADP + Orthophosphate + L-Glutamine (R00253, EC 6.3.1.2). Catalysed by glutamine synthetase: L3J17_11685.
(2) L-Glutamine => Carbamoyl phosphate. 2 ATP + L-Glutamine + HCO3- + H2O <=> 2 ADP + Orthophosphate + L-Glutamate + Carbamoyl phosphate (R00575, EC 6.3.5.5). Catalysed by carbamoyl-phosphate synthase large subunit: carB (L3J17_08630); carbamoyl-phosphate synthase small subunit: carA (L3J17_08635).
(3) Carbamoyl phosphate => L-Citrulline. Reaction R01398 (argF), as in step 1 of module M00844.
(4) L-Citrulline => N-(L-Arginino)succinate. Reaction R01954 (L3J17_12425), as in step 2 of module M00844.
(5) N-(L-Arginino)succinate => L-Arginine. Reaction R01086 (argH), as in step 3 of module M00844.
(6) L-Arginine => CO2 + Ammonia. Reaction R13308. No gene is listed for this step.

## Further reactions
L-Glutamate <=> Ammonia. L-Glutamate + NAD+ + H2O <=> 2-Oxoglutarate + Ammonia + NADH + H+ (R00243, EC 1.4.1.3). Catalysed by glutamate dehydrogenase (NAD(P)+): L3J17_09925, L3J17_11405.
Ammonia <=> Carbamoyl phosphate. ATP + Ammonia + HCO3- <=> ADP + Carbamoyl phosphate + H2O (R00150, EC 2.7.2.2). Catalysed by carbamate kinase: arcC (L3J17_14335).
L-Glutamate <=> Ammonia. L-Glutamate + NADP+ + H2O <=> 2-Oxoglutarate + Ammonia + NADPH + H+ (R00248, EC 1.4.1.3). Catalysed by glutamate dehydrogenase (NAD(P)+): L3J17_09925, L3J17_11405.
L-Glutamine => Ammonia. L-Glutamine + H2O <=> L-Glutamate + Ammonia (R00256, EC 3.5.1.2, 6.3.5.5). Catalysed by carbamoyl-phosphate synthase large subunit: carB; carbamoyl-phosphate synthase small subunit: carA; phosphoribosylformylglycinamidine synthase subunit PurQ / glutaminase: purQ (L3J17_04500).
2-Oxoglutarate => L-Glutamate. L-Aspartate + 2-Oxoglutarate <=> Oxaloacetate + L-Glutamate (R00355, EC 2.6.1.1). Catalysed by aspartate aminotransferase: L3J17_12755, L3J17_15650; aspartate aminotransferase: L3J17_14105.

## Compounds on the reference map, across all species
CO2; Ammonia; L-Glutamate; 2-Oxoglutarate; L-Aspartate; L-Arginine; L-Glutamine; L-Ornithine; Urea; Fumarate; Carbamoyl phosphate; HCO3-; L-Citrulline; N-Acetylornithine; N-Acetyl-L-glutamate; Urea-1-carboxylate; N-Acetyl-L-glutamate 5-semialdehyde; N-(L-Arginino)succinate; N-Acetyl-L-glutamate 5-phosphate; N-Acetyl-L-citrulline; LysW-L-glutamate; LysW-L-glutamyl 5-phosphate; LysW-L-glutamate 5-semialdehyde; LysW-L-ornithine

## Modules complete in this genome
Ornithine biosynthesis, glutamate => ornithine (M00028)
Arginine biosynthesis, ornithine => arginine (M00844)

## Related pathways
Citrate cycle (TCA cycle); Pyrimidine metabolism; Alanine, aspartate and glutamate metabolism; Arginine and proline metabolism; D-Amino acid metabolism; Nitrogen metabolism
